# Cell cycle organisation > mitosis and meiosis > meiotic recombination > meiotic crossover > class II interference-insensitive crossover pathway > MUS81-dependent pathway

Organism: Cardamine hirsuta
Source: MapMan bin assignment (PLAZA 5.0)

Cell cycle organisation > mitosis and meiosis > meiotic recombination > meiotic crossover > class II interference-insensitive crossover pathway > MUS81-dependent pathway > MUS81-EME1 Holliday junction cleavage heterodimer (3):
- CARHR113310
- CARHR112840
- CARHR238770

Identifier: 13.3.5.5.2.1
Parent bin: Cell cycle organisation > mitosis and meiosis > meiotic recombination > meiotic crossover > class II interference-insensitive crossover pathway
Child terms with annotated genes: Cell cycle organisation > mitosis and meiosis > meiotic recombination > meiotic crossover > class II interference-insensitive crossover pathway > MUS81-dependent pathway > MUS81-EME1 Holliday junction cleavage heterodimer (3)
